Organism: Zobellella taiwanensis. Proteins placed by automatic annotation (unreviewed entries).

Sub-pathway: ADP-L-glycero-beta-D-manno-heptose from D-glycero-beta-D-manno-heptose 7-phosphate
Step 3 of 4: D-glycero-beta-D-manno-heptose 1-phosphate adenylyltransferase (EC 2.7.7.70); D-glycero-beta-D-manno-heptose-7-phosphate kinase (EC 2.7.1.167). Genes: hldE (C7I36_07470, A0A2P7R1X5)
  D-glycero-beta-D-manno-heptose 1-phosphate + ATP + H(+) = ADP-D-glycero-beta-D-manno-heptose + diphosphate [RHEA:27465]
  D-glycero-beta-D-manno-heptose 7-phosphate + ATP = D-glycero-beta-D-manno-heptose 1,7-bisphosphate + ADP + H(+) [RHEA:27473]
Step 4 of 4: ADP-glyceromanno-heptose 6-epimerase (EC 5.1.3.20). Genes: hldD (C7I36_09015, A0A2P7QXV9)
  ADP-D-glycero-beta-D-manno-heptose = ADP-L-glycero-beta-D-manno-heptose [RHEA:17577]

Pathway: ADP-L-glycero-beta-D-manno-heptose biosynthesis (nucleotide-sugar biosynthesis) in Zobellella taiwanensis.
